# LOC105048294 targets

Organism: Elaeis guineensis
Source: PlantRegMap
Method: promoter scan with the factor's binding motif, no further support

Genes with the motif in their promoter (651):
LOC105038561, LOC105034056, LOC105039007, LOC105038815, LOC105040872, LOC105032446, LOC105039856, LOC105041009, LOC105038828, LOC105039056, LOC105040432, LOC105048746, LOC105033191, LOC105061477, LOC105050203, LOC105047402, LOC105054139, LOC105038172, LOC105034504, LOC105050788, LOC105039857, LOC105043706, LOC105056792, LOC105046413, LOC105045271,
LOC105045132, LOC105053875, LOC105043743, LOC105056399, LOC105046620, LOC105039423, LOC105050269, LOC105057912, LOC105058173, LOC105033595, LOC105060167, LOC105048431, LOC105033288, LOC105047902, LOC105055883, LOC105043752, LOC105033243, LOC105034602, LOC105055545, LOC105054465, LOC105046033, LOC105048891, LOC105039491, LOC105049649, LOC105038001,
LOC105053763, LOC105054627, LOC105044255, LOC105033041, LOC105055056, LOC105047852, LOC105049157, LOC105048903, LOC105056683, LOC105043395, LOC105044320, LOC105051087, LOC105037313, LOC105049838, LOC105034818, LOC105039973, LOC105047231, LOC105060135, LOC105038510, LOC105043565, LOC105042800, LOC105060548, LOC105061467, LOC105058897, LOC105051407,
LOC105043655, LOC105039536, LOC105048230, LOC105039305, LOC105046942, LOC105033918, LOC105038943, LOC105035828, LOC105053816, LOC105047294, LOC105047880, LOC105045452, LOC105044198, LOC105035959, LOC105037791, LOC105044672, LOC105053791, LOC105039790, LOC105044001, LOC105058036, LOC105051927, LOC105059415, LOC105051573, LOC105040865, LOC105044635,
LOC105051411, LOC105056818, LOC105043524, LOC105058233, LOC105058065, LOC105046574, LOC105034027, LOC105039092, LOC105049222, LOC105056571, LOC105044531, LOC105036155, LOC105035315, LOC105052525, LOC105057419, LOC105044191, LOC105034674, LOC105052881, LOC105055495, LOC105039113, LOC105058260, LOC105057185, LOC105059365, LOC105038770, LOC105057906,
LOC105033506, LOC105033466, LOC105052960, LOC105046374, LOC105046086, LOC105038968, LOC105040700, LOC105035427, LOC105032685, LOC105048193, LOC105033494, LOC105054892, LOC105055537, LOC105044532, LOC105038290, LOC105048863, LOC105052167, LOC105044462, LOC105060492, LOC105058503, LOC105050474, LOC105041118, LOC105056652, LOC105038634, LOC105060395,
LOC105036818, LOC105032596, LOC105053155, LOC105033218, LOC105057430, LOC105040529, LOC105038394, LOC105032986, LOC105054352, LOC105039348, LOC105049688, LOC105038005, LOC105053283, LOC105038643, LOC105049050, LOC105045959, LOC105051423, LOC105049149, LOC105034294, LOC105042145, LOC105048501, LOC105037945, LOC105046078, LOC105053822, LOC105045147,
LOC105060596, TRNAA-AGC, LOC105045916, LOC105043642, LOC105055398, LOC105052013, LOC105058325, LOC105051192, LOC105039357, LOC105052551, LOC105046831, LOC105052401, LOC105041695, LOC105045366, LOC105041868, LOC105039464, LOC105047929, LOC105033299, LOC105050235, LOC105042391, LOC105047269, LOC105034432, LOC105043709, LOC105053320, LOC105052665,
LOC105059607, LOC105038350, LOC105035683, LOC105051697, LOC105046920, LOC105053196, LOC105043638, LOC105054150, LOC105045775, LOC105044664, LOC105035243, LOC105032708, LOC105041349, LOC105042774, LOC105052760, LOC105040445, LOC105040210, LOC105047546, LOC105038320, LOC105036229, LOC105040101, LOC105035714, LOC105050533, LOC105039931, LOC105039425,
LOC105033184, LOC105059225, LOC105060338, LOC105058900, LOC105054678, LOC105048925, LOC105052165, LOC105057663, LOC105061012, LOC105038748, LOC105056271, LOC105050092, LOC105041750, LOC105059507, LOC105057575, LOC105052201, LOC105055339, LOC105045197, LOC105050757, LOC105037206, LOC105033115, LOC105059351, LOC105045556, LOC105040775, LOC105051819,
LOC105038454, LOC105045845, LOC105054473, LOC105040092, LOC105041843, LOC105042540, LOC105053662, LOC105049836, LOC105038524, LOC105032591, LOC105052987, LOC105057371, LOC105032178, LOC105035466, LOC105057166, LOC105032621, LOC105045733, LOC105040182, LOC105035981, LOC105047423, LOC105036239, LOC105055230, LOC105032065, LOC105052561, LOC105033364,
LOC105044991, LOC105054505, LOC105060822, LOC105039565, LOC105047878, LOC105051493, LOC105055211, LOC105061261, LOC105037490, LOC105034314, LOC105061118, LOC105039662, LOC105049362, LOC105058405, LOC105055089, LOC105045362, LOC105052337, LOC105055665, LOC105058197, LOC105040547, LOC105041994, LOC105051090, LOC105038291, LOC105052362, LOC105042866,
LOC105045436, LOC105044380, LOC105059168, LOC105059946, LOC105054144, LOC105041518, LOC105058889, LOC105038163, LOC105059112, LOC105037191, LOC105033542, LOC105041973, LOC105041874, LOC105046188, LOC105052611, LOC105041426, LOC105057023, LOC105053608, LOC105057782, LOC105034745, LOC105037089, LOC105046332, LOC105052120, LOC105052733, LOC105045965,
LOC105049816, LOC105041078, LOC105044358, LOC105041043, LOC105049046, LOC105042642, LOC105045994, LOC105039960, LOC105051396, LOC105053947, LOC105051882, LOC105055362, LOC105043229, LOC105043279, LOC105056280, LOC105042533, LOC105050555, LOC105042338, LOC105040333, LOC105049921, LOC105061219, LOC105033432, LOC105052356, LOC105061509, LOC105059054,
LOC105034431, LOC105045183, LOC105056127, LOC105041315, LOC105057789, LOC105057499, LOC105058088, LOC105050340, LOC105041213, LOC105037942, LOC105055452, LOC105032558, LOC105056996, LOC105053063, LOC105051720, LOC105038907, LOC105055140, LOC105038717, LOC105050961, LOC105035899, LOC105057827, LOC105034317, LOC105038322, LOC105044870, LOC105032110,
LOC105055284, LOC105051350, LOC105055722, LOC105057667, LOC105038522, LOC105051242, LOC105038796, LOC105060469, LOC105036502, LOC105034274, LOC105041241, LOC105037509, LOC105050732, LOC105055117, LOC105055135, LOC105036296, LOC105049409, LOC105053151, LOC105034478, LOC105038315, LOC105056351, LOC105048372, LOC105045050, LOC105049762, LOC105058037,
LOC105047486, LOC105049864, LOC105056082, LOC105047197, LOC105034012, LOC105032234, LOC105046774, LOC105036998, LOC105040725, LOC105040517, LOC105036141, LOC105043948, LOC105047381, LOC105048046, LOC105047550, LOC105055375, LOC105056907, LOC105053746, LOC105035210, LOC105036496, LOC105052587, LOC105043154, LOC105048149, LOC105049572, LOC105051693,
LOC105035417, LOC105059842, LOC105046362, LOC105032011, LOC105044673, LOC105055588, LOC105061048, LOC105035950, LOC105046039, LOC105034009, LOC105037566, LOC105057216, LOC105056246, LOC105059636, LOC105052867, LOC105044435, LOC105040383, LOC105049132, LOC105042555, LOC105059154, LOC105038254, LOC105053965, LOC105033003, LOC105033866, LOC105055754,
LOC105031949, LOC105044078, LOC105031994, LOC105052559, LOC105047093, LOC105048856, LOC105041912, LOC105061343, LOC105054274, LOC105041940, LOC105061542, LOC105060433, LOC105045254, LOC105041658, LOC105055886, LOC105052766, LOC105051891, LOC105039684, LOC105049802, LOC105054450, LOC105061278, LOC105048286, LOC105040768, LOC105041183, LOC105060831,
LOC105049146, LOC105035009, LOC105040910, LOC105054915, LOC105060921, LOC105045833, LOC105047660, LOC105038143, LOC105039898, LOC105042842, LOC105045442, LOC105060085, LOC105041845, LOC105057024, LOC105044171, LOC105059376, LOC105046085, LOC105044133, LOC105049384, LOC105036958, LOC105045331, LOC105034960, LOC105040263, LOC105038506, LOC105050734,
LOC105052428, LOC105041176, LOC105061306, LOC105050317, LOC105040890, LOC105048416, LOC105058909, LOC105055149, LOC105035958, LOC105050790, LOC105059420, LOC105034219, LOC105037444, LOC105032216, LOC105044054, LOC105059182, LOC105052157, LOC105059450, LOC105045765, LOC105054092, LOC105059596, TRNAA-UGC, LOC105034198, LOC105053395, LOC105051150,
LOC105032808, LOC105046657, LOC105052580, LOC105039993, TRNAL-AAG, LOC105054127, LOC105033358, LOC105044056, LOC105051380, LOC105057074, LOC105033721, LOC105035853, LOC105045685, LOC105033601, LOC105044493, LOC105042826, LOC105059585, LOC105033274, LOC105040841, LOC105050005, LOC105056978, LOC105040386, LOC105045457, LOC105038447, LOC105033012,
LOC105054399, LOC105048244, LOC105056205, LOC105056550, LOC105054298, LOC105056609, TRNAG-UCC, LOC105033088, LOC105035066, LOC105041993, LOC105031967, LOC105054119, LOC105033552, LOC105059173, LOC105034976, LOC105045952, LOC105052656, LOC105035521, LOC105061021, LOC105053951, LOC105038676, LOC105042546, LOC105038039, LOC105051113, LOC105048950,
LOC105040728, LOC105057418, LOC105054570, LOC105051639, LOC105052432, LOC105039683, LOC105037260, LOC105047020, LOC105059382, LOC105033034, LOC105047828, LOC105061357, LOC105034124, LOC105043840, LOC105051975, LOC105045769, LOC105042167, LOC105046786, LOC105043947, LOC105059876, LOC105043872, LOC105036311, LOC105057060, LOC105034301, LOC105054790,
LOC105038629, LOC105057997, LOC105051775, LOC105046816, LOC105048911, LOC105058597, LOC105033773, LOC105044162, LOC105054670, LOC105055758, LOC105050601, LOC105042094, LOC105033940, LOC105045431, LOC105035244, LOC105036795, LOC105046848, LOC105032430, LOC105033618, LOC105038532, LOC105052622, LOC105047414, LOC105050274, LOC105038429, LOC105059321,
LOC105053808, LOC105059307, LOC105041086, LOC105035878, LOC105041432, LOC105053027, LOC105040520, LOC105033083, LOC105060170, LOC105043202, LOC105044221, LOC105039389, LOC105032150, LOC105043435, LOC105036079, LOC105042720, LOC105041768, LOC105058884, LOC105041155, LOC105052055, LOC105033489, LOC105059948, LOC105054400, LOC105044877, LOC105032092,
LOC105032107

Product: transcription factor MYB3R-1
